Type V secretion system in Stenotrophomonas maltophilia K279a

Genome GCF_000072485.1 (Gammaproteobacteria); 4 of 4 orthologous groups present.

- FhaC, Two-partner (type Vb) secretion system  protein, HlyB/FhaC/ShlB/HecB family (COG2831): SMLT_RS06675 (WP_232503880.1, 558 aa), SMLT_RS13005 (WP_044570317.1, 538 aa), SMLT_RS21120 (WP_232503865.1, 560 aa)
- TamB, Autotransporter translocation and assembly protein TamB (COG2911): SMLT_RS21955 (WP_012481646.1, 1285 aa)
- Hia, Type Vc autotransporter adhesin, Ata/Hia family (COG5295): SMLT_RS03265 (WP_044569507.1, 2393 aa), SMLT_RS13615 (WP_012480542.1, 1693 aa), SMLT_RS14510 (WP_012480678.1, 586 aa)
- EstA, Secreted esterase EstA, contains T5SS autotransporter beta-barrel domain (COG5571): SMLT_RS17975 (WP_012481110.1, 611 aa)
